Phospholipid biosynthesis in Niveibacterium microcysteis HC41

Genome GCF_017161445.1 (Betaproteobacteria); 7 of 8 orthologous groups present.

- PlsC, 1-acyl-sn-glycerol-3-phosphate acyltransferase (COG0204; EC 2.3.1.51): JY500_RS01055 (WP_246479734.1, 626 aa), JY500_RS02250 (WP_206254927.1, 206 aa), JY500_RS02655 (WP_206254988.1, 931 aa), JY500_RS02690 (WP_206254994.1, 274 aa), JY500_RS11175 (WP_172200293.1, 311 aa), JY500_RS15405 (WP_206253716.1, 257 aa), JY500_RS17150 (WP_206253937.1, 260 aa), JY500_RS20360 (WP_172202454.1, 210 aa)
- CdsA, CDP-diglyceride synthetase (COG0575; EC 2.7.7.41): JY500_RS11400 (WP_206252427.1, 271 aa)
- Cls, Phosphatidylserine/phosphatidylglycerophosphate/cardiolipin synthase (COG1502; EC 2.7.8.8): JY500_RS00955 (WP_206254754.1, 597 aa), JY500_RS14215 (WP_206253419.1, 485 aa), JY500_RS17825 (WP_206254020.1, 391 aa), JY500_RS21785 (WP_206254604.1, 519 aa)
- Psd, Phosphatidylserine decarboxylase (COG0688; EC 4.1.1.65): JY500_RS10695 (WP_206256344.1, 281 aa)
- PgsA, Phosphatidylglycerophosphate synthase (COG0558; EC 2.7.8.5): JY500_RS14840 (WP_206253615.1, 191 aa)
- PgpA, Phosphatidylglycerophosphatase A (COG1267; EC 3.1.3.27): JY500_RS02075 (WP_172202612.1, 160 aa)
- PgpB, Membrane-associated phospholipid phosphatase (COG0671; EC 3.1.3.27): JY500_RS05125 (WP_206255281.1, 656 aa)
Not found in this genome: PlsB (COG2937)
